L-threonine biosynthesis in Rubrivivax rivuli

Class: Amino-acid biosynthesis. Proteins placed by automatic annotation (unreviewed entries).

Sub-pathway: L-threonine from L-aspartate
Step 1 of 5: aspartate kinase (EC 2.7.2.4). Genes: EOE66_15940 (A0A437RFV7)
  L-aspartate + ATP = 4-phospho-L-aspartate + ADP [RHEA:23776]
Step 2 of 5: aspartate-semialdehyde dehydrogenase (EC 1.2.1.11). Genes: asd (EOE66_18360, A0A437RCY7)
  L-aspartate 4-semialdehyde + phosphate + NADP(+) = 4-phospho-L-aspartate + NADPH + H(+) [RHEA:24284]
Step 4 of 5: homoserine kinase (EC 2.7.1.39). Genes: thrB (EOE66_11135, A0A437RI06)
  L-homoserine + ATP = O-phospho-L-homoserine + ADP + H(+) [RHEA:13985]

Not placed at a step:
Other members. Genes: EOE66_11510 (A0A437RI50)
